# Chlorocyclohexane and chlorobenzene degradation - Enterococcus gallinarum
KEGG pathway ega00361
Organism: Enterococcus gallinarum (Prokaryotes > Bacteria > Bacilli > Enterococcus)
Projected from a reference pathway through KEGG orthologs, so not all of it need apply to this organism.
Class: Metabolism > Xenobiotics biodegradation and metabolism

## Reactions
Chloroacetic acid => Glycolate. Chloroacetic acid + H2O <=> Glycolate + Hydrochloric acid (R05287, EC 3.8.1.2). Catalysed by 2-haloacid dehalogenase: AL523_02705.
4-Chlorocatechol => 5-Chloro-2-hydroxymuconic semialdehyde. 4-Chlorocatechol + Oxygen <=> 5-Chloro-2-hydroxymuconic semialdehyde (R05406, EC 1.13.11.2). Catalysed by catechol 2,3-dioxygenase: AL523_07100, AL523_11745.
